Organism: Myotis davidii. Proteins placed by automatic annotation (unreviewed entries).

Sub-pathway: creatine from L-arginine and glycine
Step 2 of 2: guanidinoacetate N-methyltransferase (EC 2.1.1.2). Genes: MDA_GLEAN10011495 (L5LSK2)
  guanidinoacetate + S-adenosyl-L-methionine = creatine + S-adenosyl-L-homocysteine + H(+) [RHEA:10656]

Pathway: creatine biosynthesis (amine and polyamine biosynthesis) in Myotis davidii.
